Trehalose biosynthesis in Agromyces seonyuensis

Class: Glycan biosynthesis. Proteins placed by automatic annotation (unreviewed entries).

Other members. Genes: treZ (GB864_05925, A0A6I4P3Y5)
